Protein lipoylation via endogenous pathway in Nocardioides eburneiflavus

Class: Protein modification. Proteins placed by automatic annotation (unreviewed entries).

Sub-pathway: protein N(6)-(lipoyl)lysine from octanoyl-[acyl-carrier-protein]
Step 1 of 2: lipoyl(octanoyl) transferase (EC 2.3.1.181). Genes: lipB (EXE59_16715, A0A4Z1CCK1)
  octanoyl-[ACP] + L-lysyl-[protein] = N(6)-octanoyl-L-lysyl-[protein] + holo-[ACP] + H(+) [RHEA:17665]
Step 2 of 2: lipoyl synthase (EC 2.8.1.8). Genes: lipA (EXE59_16700, A0A4Z1CKL0)
  [[Fe-S] cluster scaffold protein carrying a second [4Fe-4S](2+) cluster] + N(6)-octanoyl-L-lysyl-[protein] + 2 oxidized [2Fe-2S]-[ferredoxin] + 2 S-adenosyl-L-methionine + 4 H(+) = [[Fe-S] cluster scaffold protein] + N(6)-[(R)-dihydrolipoyl]-L-lysyl-[protein] + 4 Fe(3+) + 2 hydrogen sulfide + 2 5'-deoxyadenosine + 2 L-methionine + 2 reduced [2Fe-2S]-[ferredoxin] [RHEA:16585]
